Valine, leucine, and isoleucine metabolism in Bacteroides thetaiotaomicron 7330
Subsystem of AGORA2 Bacteroides thetaiotaomicron 7330, a genome-scale metabolic model of Bacteroides thetaiotaomicron 7330, version 2.01. It holds 24 reactions and 13 genes.

1. (R)-2,3-Dihydroxy-3-methylpentanoate:NADP+ oxidoreductase, EC 1.1.1.86
   (R)-2,3-Dihydroxy-3-methylpentanoate + Nicotinamide adenine dinucleotide phosphate ⇌ (R)-3-Hydroxy-3-methyl-2-oxopentanoate + proton + Nicotinamide adenine dinucleotide phosphate - reduced  (cytosol)
   Genes: Bacteroides_thetaiotaomicron_7330__.RAST.CDS.989

2. (S)-2-Aceto-2-hydroxybutanoate isomerase, EC 1.1.1.86, 5.4.99.3
   (S)-2-Aceto-2-hydroxybutanoate ⇌ (R)-3-Hydroxy-3-methyl-2-oxopentanoate  (cytosol)
   Genes: Bacteroides_thetaiotaomicron_7330__.RAST.CDS.989

3. dihydroxy-acid dehydratase (2,3-dihydroxy-3-methylbutanoate), EC 4.2.1.9
   (R)-2,3-Dihydroxy-3-methylbutanoate → 3-methyl-2-oxobutanoate + Water  (cytosol)
   Genes: Bacteroides_thetaiotaomicron_7330__.RAST.CDS.985

4. 3-methyl-2-oxobutanoate synthase, EC 2.3.3.13, 4.1.3.12
   3-Carboxy-3-hydroxy-4-methylpentanoate + Coenzyme A + proton ⇌ 3-methyl-2-oxobutanoate + Acetyl-CoA + Water  (cytosol)
   Genes: Bacteroides_thetaiotaomicron_7330__.RAST.CDS.1175

5. Valine Transaminase, EC 2.6.1.42, 2.6.1.6
   2-Oxoglutarate + L-valine ⇌ 3-methyl-2-oxobutanoate + L-glutamate  (cytosol)
   Genes: Bacteroides_thetaiotaomicron_7330__.RAST.CDS.488

6. Valine-pyruvate aminotransferase, reversible, EC 2.6.1.66
   Pyruvate + L-valine ⇌ 3-methyl-2-oxobutanoate + L-alanine  (cytosol)
   Genes: Bacteroides_thetaiotaomicron_7330__.RAST.CDS.4710

7. Isoleucine Transaminase, EC 2.6.1.42
   2-Oxoglutarate + L-isoleucine ⇌ 3-methyl-2-oxopentanoate + L-glutamate  (cytosol)
   Genes: Bacteroides_thetaiotaomicron_7330__.RAST.CDS.488

8. 2-oxoisovalerate dehydrogenase (acylating; 3-methyl-2-oxopentanoate), EC 1.2.1.25
   3-methyl-2-oxopentanoate + Coenzyme A + Nicotinamide adenine dinucleotide → 2-methylbutanoyl-CoA(4-) + Carbon dioxide + Nicotinamide adenine dinucleotide - reduced  (cytosol)

9. Leucine Transaminase, EC 2.6.1.42, 2.6.1.6, 2.6.1.67
   2-Oxoglutarate + L-leucine ⇌ 4-methyl-2-oxopentanoate + L-glutamate  (cytosol)
   Genes: Bacteroides_thetaiotaomicron_7330__.RAST.CDS.488

10. 2-oxoisovalerate dehydrogenase (acylating; 4-methyl-2-oxopentaoate), EC 1.2.1.25
   4-methyl-2-oxopentanoate + Coenzyme A + Nicotinamide adenine dinucleotide ⇌ Carbon dioxide + Isovaleryl-CoA + Nicotinamide adenine dinucleotide - reduced  (cytosol)

11. Dihydroxy-acid dehydratase (2,3-dihydroxy-3-methylpentanoate), EC 4.2.1.9
   (R)-2,3-Dihydroxy-3-methylpentanoate → 3-methyl-2-oxopentanoate + Water  (cytosol)
   Genes: Bacteroides_thetaiotaomicron_7330__.RAST.CDS.985

12. 3-isopropylmalate dehydrogenase (EC 1.1.1.85)
   3-Carboxy-2-hydroxy-4-methylpentanoate + Nicotinamide adenine dinucleotide ⇌ 3-Carboxy-4-methyl-2-oxopentanoate + proton + Nicotinamide adenine dinucleotide - reduced  (cytosol)
   Genes: Bacteroides_thetaiotaomicron_7330__.RAST.CDS.1179

13. 2-Oxo-4-methyl-3-carboxypentanoate decarboxylation, EC 1.1.1.85
   3-Carboxy-4-methyl-2-oxopentanoate + proton → 4-methyl-2-oxopentanoate + Carbon dioxide  (cytosol)

14. 3-isopropylmalate dehydratase, EC 4.2.1.33
   3-Carboxy-2-hydroxy-4-methylpentanoate ⇌ 2-Isopropylmaleate + Water  (cytosol)
   Genes: Bacteroides_thetaiotaomicron_7330__.RAST.CDS.1177 or Bacteroides_thetaiotaomicron_7330__.RAST.CDS.1176 or (Bacteroides_thetaiotaomicron_7330__.RAST.CDS.1177 and Bacteroides_thetaiotaomicron_7330__.RAST.CDS.1176)

15. 2-isopropylmalate hydratase, EC 4.2.1.33
   2-Isopropylmaleate + Water ⇌ 3-Carboxy-3-hydroxy-4-methylpentanoate  (cytosol)
   Genes: Bacteroides_thetaiotaomicron_7330__.RAST.CDS.1177 or Bacteroides_thetaiotaomicron_7330__.RAST.CDS.1176 or (Bacteroides_thetaiotaomicron_7330__.RAST.CDS.1176 and Bacteroides_thetaiotaomicron_7330__.RAST.CDS.1177)

16. ketol-acid reductoisomerase (2,3-dihydroxy-3-methylbutanoate), EC 1.1.1.86
   (R)-2,3-Dihydroxy-3-methylbutanoate + Nicotinamide adenine dinucleotide phosphate ⇌ (S)-2-Acetolactate + proton + Nicotinamide adenine dinucleotide phosphate - reduced  (cytosol)
   Genes: Bacteroides_thetaiotaomicron_7330__.RAST.CDS.989

17. 2-Acetolactate pyruvate-lyase (carboxylating), EC 2.2.1.6
   (S)-2-Acetolactate + Thiamine diphosphate ⇌ Hydroxy ethyl Thiamin diphosphate + Pyruvate  (cytosol)
   Genes: Bacteroides_thetaiotaomicron_7330__.RAST.CDS.987 and Bacteroides_thetaiotaomicron_7330__.RAST.CDS.986

18. (S)-2-Aceto-2-hydroxybutanoate pyruvate-lyase (carboxylating), EC 2.2.1.6
   2-Oxobutanoate + Hydroxy ethyl Thiamin diphosphate ⇌ (S)-2-Aceto-2-hydroxybutanoate + Thiamine diphosphate  (cytosol)
   Genes: Bacteroides_thetaiotaomicron_7330__.RAST.CDS.987 and Bacteroides_thetaiotaomicron_7330__.RAST.CDS.986

19. pyruvatethiamin diphosphate acetaldehydetransferase, EC 2.2.1.6
   proton + Pyruvate + Thiamine diphosphate → Carbon dioxide + Hydroxy ethyl Thiamin diphosphate  (cytosol)
   Genes: Bacteroides_thetaiotaomicron_7330__.RAST.CDS.986 and Bacteroides_thetaiotaomicron_7330__.RAST.CDS.987

20. (S)-2-Acetolactate isomerase, EC 5.4.99.3, 1.1.1.86
   (S)-2-Acetolactate ⇌ 2-Oxo-3-hydroxyisovalerate  (cytosol)
   Genes: Bacteroides_thetaiotaomicron_7330__.RAST.CDS.989

21. ketol-acid reductoisomerase (2,3-dihydroxy-3-methylbutanoate), EC 1.1.1.86
   (R)-2,3-Dihydroxy-3-methylbutanoate + Nicotinamide adenine dinucleotide phosphate ⇌ 2-Oxo-3-hydroxyisovalerate + proton + Nicotinamide adenine dinucleotide phosphate - reduced  (cytosol)
   Genes: Bacteroides_thetaiotaomicron_7330__.RAST.CDS.989

22. Leucine oxidation by gut bacteria
   2 Water + 3 L-leucine → Carbon dioxide + 2 Isocaproate + Isovalerate, 3-Methylbutanoate + 3 Ammonium  (cytosol)

23. Methylmalonyl Coenzyme A Decarboxylase, EC 4.1.1.9
   proton + (S)-methylmalonyl-CoA(5-) → Carbon dioxide + Propanoyl-CoA  (cytosol)
   Genes: (Bacteroides_thetaiotaomicron_7330__.RAST.CDS.3797 or Bacteroides_thetaiotaomicron_7330__.RAST.CDS.1360) or Bacteroides_thetaiotaomicron_7330__.RAST.CDS.1363

24. Valine oxidation by gut bacteria
   4 Water + 5 L-valine → Carbon dioxide + proton + 6 Isobutyrate, 2-Methylpropanoate + 5 Ammonium  (cytosol)